UDP-alpha-D-xylose biosynthesis in Aspergillus tamarii

Class: Nucleotide-sugar biosynthesis. Proteins placed by automatic annotation (unreviewed entries).

Sub-pathway: UDP-alpha-D-xylose from UDP-alpha-D-glucuronate
Step 1 of 1: UDP-glucuronate decarboxylase (EC 4.1.1.35). Genes: BDV40DRAFT_314484 (A0A5N6ULV9), BDV40DRAFT_6116 (A0A5N6V642)
  UDP-alpha-D-glucuronate + H(+) = UDP-alpha-D-xylose + CO2 [RHEA:23916]
